Pathway: Sphingolipid metabolism - Kwoniella mangroviensis
KEGG pathway kmg00600
Organism: Kwoniella mangroviensis (Eukaryotes > Fungi > Basidiomycetes > Tremellomycetes)
Derived from the reference map by orthology, which does not show that the pathway is active here.
Class: Metabolism > Lipid metabolism

[Ceramide biosynthesis (module M00094, complete in this genome)]
1) Palmitoyl-CoA + L-Serine => 3-Dehydrosphinganine. Palmitoyl-CoA + L-Serine <=> 3-Dehydrosphinganine + CoA + CO2 (R01281, EC 2.3.1.50). Catalysed by serine palmitoyltransferase: I203_101426 (30165294), I203_100698 (30166581).
2) 3-Dehydrosphinganine => Sphinganine. Sphinganine + NADP+ <=> 3-Dehydrosphinganine + NADPH + H+ (R02978, EC 1.1.1.102). Catalysed by 3-dehydrosphinganine reductase: I203_105083 (30168294).
3) Sphinganine => Dihydroceramide. Acyl-CoA + Sphinganine <=> CoA + Dihydroceramide (R06517, EC 2.3.1.297). Catalysed by very-long-chain ceramide synthase: I203_104657 (30160210), I203_108003 (30164710).
4) Dihydroceramide => N-Acylsphingosine. Dihydroceramide + 2 Ferrocytochrome b5 + Oxygen + 2 H+ <=> N-Acylsphingosine + 2 Ferricytochrome b5 + 2 H2O (R06519, EC 1.14.19.17). Catalysed by sphingolipid 4-desaturase/C4-monooxygenase: I203_100646 (30166632).

[Sphingosine degradation (module M00100, complete in this genome)]
1) Sphingosine => Sphingosine 1-phosphate. Sphingosine + ATP <=> Sphingosine 1-phosphate + ADP (R01926, EC 2.7.1.91). Catalysed by sphingosine kinase: I203_102189 (30163199).
2) Sphingosine 1-phosphate => Ethanolamine phosphate. Sphingosine 1-phosphate <=> Ethanolamine phosphate + Hexadecenal (R06516, EC 4.1.2.27). Catalysed by sphinganine-1-phosphate aldolase: I203_106238 (30164525).

[Further reactions]
- N-Acylsphingosine => Glucosylceramide. UDP-glucose + N-Acylsphingosine <=> UDP + Glucosylceramide (R01497, EC 2.4.1.80). Catalysed by ceramide glucosyltransferase: I203_100900 (30162353).
- Dihydroceramide => Sphinganine. Dihydroceramide + H2O <=> Fatty acid + Sphinganine (R06518, EC 3.5.1.23). Catalysed by dihydroceramidase: I203_102319 (30166249).
- Sphinganine => Sphinganine 1-phosphate. ATP + Sphinganine <=> ADP + Sphinganine 1-phosphate (R02976, EC 2.7.1.91). Catalysed by sphingosine kinase: I203_102189.
- Sphinganine 1-phosphate => Ethanolamine phosphate. Sphinganine 1-phosphate <=> Ethanolamine phosphate + Hexadecanal (R02464, EC 4.1.2.27). Catalysed by sphinganine-1-phosphate aldolase: I203_106238.
- Sphinganine 1-phosphate => Sphinganine. Sphinganine 1-phosphate + H2O <=> Sphinganine + Orthophosphate (R06520, EC 3.1.3.4, 3.1.3.-). Catalysed by dihydrosphingosine 1-phosphate phosphatase: I203_105188 (30160822).
- Sphinganine => Phytosphingosine. Sphinganine + 2 Ferrocytochrome b5 + Oxygen + 2 H+ <=> Phytosphingosine + 2 Ferricytochrome b5 + H2O (R06525, EC 1.14.18.5). Catalysed by sphinganine C4-monooxygenase: I203_108299 (30165004).
- Phytosphingosine => Phytoceramide. C26-CoA + Phytosphingosine <=> CoA + Phytoceramide (R06527, EC 2.3.1.297). Catalysed by very-long-chain ceramide synthase: I203_104657, I203_108003.
- Dihydroceramide => Phytoceramide. Dihydroceramide + 2 Ferrocytochrome b5 + Oxygen + 2 H+ <=> Phytoceramide + 2 Ferricytochrome b5 + H2O (R06526, EC 1.14.18.5). Catalysed by sphinganine C4-monooxygenase: I203_108299.
- Sphingomyelin => N-Acylsphingosine. Sphingomyelin + H2O <=> N-Acylsphingosine + Choline phosphate (R02541, EC 3.1.4.12). Catalysed by sphingomyelin phosphodiesterase: I203_105092 (30168232); sphingomyelin phosphodiesterase 2: I203_101210 (30162659).

[Modules complete in this genome]
- Sphingosine degradation (M00100)
- Ceramide biosynthesis (M00094)
